Galactose metabolism in Rhodococcus pyridinivorans SB3094
Subsystem of EMBL GEMs Rhodococcus pyridinivorans SB3094, a genome-scale metabolic model of Rhodococcus pyridinivorans SB3094. It holds 3 reactions and 1 gene.
The model file names no subsystems; reactions are grouped by the subsystem or pathway that their identifiers have in BiGG, VMH, KEGG or MetaCyc, so a group may be only a fragment of its pathway.

1. Galactose 1 phosphate uridylyltransferase, EC 2.7.7.64
   Alpha-D-Galactose 1-phosphate + H+ + UTP <-> Diphosphate + UDPgalactose  (cytosol)
   Genes: galT [WP_024101896_1]

2. Beta-glucuronidase (tryptophanyl)
   H2O + Tryptophanyl-beta-D-glucuronide -> D-Glucuronate + H+ + L-Tryptophan  (cytosol)

3. Glucuronosyltransferase (tryptophanyl)
   L-Tryptophan + UDP-D-glucuronate <-> UDP + Tryptophanyl-beta-D-glucuronide  (cytosol)